Protein biosynthesis > ribosome biogenesis > rRNA biosynthesis > rRNA processing factor (IRP1)
Asparagus officinalis, MapMan bin assignment (PLAZA 5.0)

Identifier: 17.1.1.4
Parent bin: Protein biosynthesis > ribosome biogenesis > rRNA biosynthesis

Genes assigned to this bin (5):
- evm.TU.AsparagusV1_02.437.V1.1
- evm.TU.AsparagusV1_03.3195.V1.1
- evm.TU.AsparagusV1_04.1351.V1.1
- evm.TU.AsparagusV1_06.1109.V1.1
- evm.TU.AsparagusV1_10.503.V1.1
